Corynebacterium-Pseudopelargi (paromita98/RECONSTRUCTION-OF-GENOME-SCALE-METABOLIC-MODEL): glucosinolate biosynthesis from tetrahomomethionine
Organism: Corynebacterium pseudopelargi
7 reactions and 1 gene.

- H2O + L-Cysteine => H+ + Pyruvate + NH3 + H2S in the cytosol. L-Cysteine hydrogen-sulfide-lyase (deaminating; pyruvate-forming) (EC 4.4.1.1, 4.2.1.15), encoded by NZ_CP033898_1_538592_539713.
- H2O + L-Cystine <=> Pyruvate + NH3 + Thiocysteine in the cytosol. L-Cystine L-Cysteine-lyase (deaminating) (EC 4.4.1.1, 4.2.1.15), encoded by NZ_CP033898_1_538592_539713.
- H2O + Cystathionine => Pyruvate + NH3 + Homocysteine in the cytosol. Cystathionine L-homocysteine-lyase (deaminating) (EC 4.4.1.13, 4.4.1.6, 4.4.1.8), no gene assigned.
- H2O + Selenocystathionine => Pyruvate + NH3 + Selenohomocysteine in the cytosol. Selenocystathionine L-homocysteine-lyase (deaminating) (EC 4.4.1.13, 4.4.1.6, 4.4.1.8), no gene assigned.
- H2O + H+ + S-Alkyl-L-cysteine => Pyruvate + NH3 + Alkyl thiol in the cytosol. S-Alkyl-L-cysteine alkylthiol-lyase (deaminating) (EC 4.4.1.13, 4.4.1.6, 4.4.1.8), no gene assigned.
- H2O + H+ + S-Aryl-L-cysteine => Pyruvate + NH3 + RSH in the cytosol. RS-CH2-CH(NH3+)COO- thiol-lyase (deaminating) (EC 4.4.1.13, 4.4.1.6, 4.4.1.8), no gene assigned.
- H2O + (2R)-2-azaniumyl-4-{[(2R)-2-azaniumyl-2-carboxylatoethyl]sulfanyl}butanoate => Pyruvate + NH3 + Homocysteine in the cytosol. L-cystathionine L-homocysteine-lyase (deaminating; pyruvate-forming) (EC 4.4.1.13, 4.4.1.6, 4.4.1.8), no gene assigned.